Organism: Cryptococcus floricola. Proteins placed by automatic annotation (unreviewed entries).

Sub-pathway: acetoacetyl-CoA from succinyl-CoA
Step 1 of 1: 3-oxoacid CoA-transferase (EC 2.8.3.5). Genes: B9479_004219 (A0A5D3AW44)
  a 3-oxo acid + succinyl-CoA = a 3-oxoacyl-CoA + succinate [RHEA:24564]

Pathway: succinyl-CoA degradation (ketone metabolism) in Cryptococcus floricola.
